Pyridoxine 5'-phosphate biosynthesis in Planotetraspora mira

Class: Cofactor biosynthesis. Proteins placed by automatic annotation (unreviewed entries).

Sub-pathway: pyridoxine 5'-phosphate from D-erythrose 4-phosphate
Step 3 of 5: phosphoserine transaminase (EC 2.6.1.52). Genes: serC (Pmi06nite_28420, A0A8J3TYB3)
  O-phospho-L-serine + 2-oxoglutarate = 3-phosphooxypyruvate + L-glutamate [RHEA:14329]
  4-(phosphooxy)-L-threonine + 2-oxoglutarate = (R)-3-hydroxy-2-oxo-4-phosphooxybutanoate + L-glutamate [RHEA:16573]
